Thiamine metabolism - Candidatus Puniceispirillum marinum
KEGG pathway apb00730
Organism: Candidatus Puniceispirillum marinum (Prokaryotes > Bacteria > Alphaproteobacteria > Puniceispirillum)
The steps and any description are KEGG's general ones. This genome's genes are matched to them by orthology.
Only part of this genome's gene assignments is listed here.
Class: Metabolism > Metabolism of cofactors and vitamins

## Thiamine salvage pathway, HMP/HET => TMP (module M00899, partly present)
1) 5-(2-Hydroxyethyl)-4-methylthiazole => 4-Methyl-5-(2-phosphooxyethyl)thiazole. Reaction R04448.
2) New starting compound: 4-Amino-5-hydroxymethyl-2-methylpyrimidine => 4-Amino-2-methyl-5-(phosphooxymethyl)pyrimidine. ATP + 4-Amino-5-hydroxymethyl-2-methylpyrimidine <=> ADP + 4-Amino-2-methyl-5-(phosphooxymethyl)pyrimidine (R03471, EC 2.7.1.49). Catalysed by hydroxymethylpyrimidine/phosphomethylpyrimidine kinase: SAR116_1977.
3) 4-Amino-2-methyl-5-(phosphooxymethyl)pyrimidine => 4-Amino-5-hydroxymethyl-2-methylpyrimidine diphosphate. ATP + 4-Amino-2-methyl-5-(phosphooxymethyl)pyrimidine <=> ADP + 4-Amino-5-hydroxymethyl-2-methylpyrimidine diphosphate (R04509, EC 2.7.4.7). Catalysed by hydroxymethylpyrimidine/phosphomethylpyrimidine kinase: SAR116_1977.
4) 4-Amino-5-hydroxymethyl-2-methylpyrimidine diphosphate + 4-Methyl-5-(2-phosphooxyethyl)thiazole => Thiamin monophosphate. 4-Amino-5-hydroxymethyl-2-methylpyrimidine diphosphate + 4-Methyl-5-(2-phosphooxyethyl)thiazole <=> Diphosphate + Thiamin monophosphate (R03223, EC 2.5.1.3). Catalysed by thiamine-phosphate pyrophosphorylase: SAR116_1973.

## Further reactions
1-Deoxy-D-xylulose 5-phosphate + Iminoglycine + Thiocarboxy-[sulfur-carrier protein] => 2-[(2R,5Z)-2-Carboxy-4-methylthiazol-5(2H)-ylidene]ethyl phosphate. 1-Deoxy-D-xylulose 5-phosphate + Iminoglycine + Thiocarboxy-[sulfur-carrier protein] <=> 2-[(2R,5Z)-2-Carboxy-4-methylthiazol-5(2H)-ylidene]ethyl phosphate + Sulfur-carrier protein + 2 H2O (R10247, EC 2.8.1.10). Catalysed by thiazole synthase: SAR116_1974.
4-Amino-5-hydroxymethyl-2-methylpyrimidine diphosphate + 2-(2-Carboxy-4-methylthiazol-5-yl)ethyl phosphate => Thiamin monophosphate. 4-Amino-5-hydroxymethyl-2-methylpyrimidine diphosphate + 2-(2-Carboxy-4-methylthiazol-5-yl)ethyl phosphate <=> Thiamin monophosphate + Diphosphate + CO2 (R10712, EC 2.5.1.3). Catalysed by thiamine-phosphate pyrophosphorylase: SAR116_1973.
Glycine => Iminoglycine. Glycine + Oxygen <=> Iminoglycine + Hydrogen peroxide (R07463, EC 1.4.3.19). Catalysed by glycine oxidase: SAR116_1976.
Thiamine => Thiamin diphosphate. ATP + Thiamine <=> AMP + Thiamin diphosphate (R00619, EC 2.7.6.2). Catalysed by thiamine pyrophosphokinase: SAR116_1165.
Thiamin diphosphate => Thiamin triphosphate. Thiamin diphosphate + ADP <=> Thiamin triphosphate + AMP (R11319, EC 2.7.4.3). Catalysed by adenylate kinase: SAR116_2412.
Thiamine => 4-Amino-5-hydroxymethyl-2-methylpyrimidine + 5-(2-Hydroxyethyl)-4-methylthiazole. Thiamine + H2O <=> 4-Amino-5-hydroxymethyl-2-methylpyrimidine + 5-(2-Hydroxyethyl)-4-methylthiazole + H+ (R02133, EC 3.5.99.2). Catalysed by thiaminase (transcriptional activator TenA): SAR116_1969, SAR116_1970.
4-Amino-5-aminomethyl-2-methylpyrimidine => 4-Amino-5-hydroxymethyl-2-methylpyrimidine. 4-Amino-5-aminomethyl-2-methylpyrimidine + H2O <=> 4-Amino-5-hydroxymethyl-2-methylpyrimidine + Ammonia (R09993, EC 3.5.99.2). Catalysed by thiaminase (transcriptional activator TenA): SAR116_1969, SAR116_1970.
D-Glyceraldehyde 3-phosphate + Pyruvate => 1-Deoxy-D-xylulose 5-phosphate. Pyruvate + D-Glyceraldehyde 3-phosphate <=> 1-Deoxy-D-xylulose 5-phosphate + CO2 (R05636, EC 2.2.1.7). Catalysed by 1-deoxy-D-xylulose-5-phosphate synthase: SAR116_1065.
[Enzyme]-cysteine + L-Cysteine => [Enzyme]-S-sulfanylcysteine. [Enzyme]-cysteine + L-Cysteine <=> [Enzyme]-S-sulfanylcysteine + L-Alanine (R07460, EC 2.8.1.7). Catalysed by cysteine desulfurase: SAR116_1023.
